Methylglyoxal degradation in Pectobacterium parmentieri

Class: Secondary metabolite metabolism. Proteins placed by automatic annotation (unreviewed entries).

Sub-pathway: (R)-lactate from methylglyoxal
Step 1 of 2: lactoylglutathione lyase (EC 4.4.1.5). Genes: W5S_2639 (A0A0H3I9W7)
  (R)-S-lactoylglutathione = methylglyoxal + glutathione [RHEA:19069]
Step 2 of 2: hydroxyacylglutathione hydrolase (EC 3.1.2.6). Genes: gloB (W5S_1045, A0A0H3I3D3)
  an S-(2-hydroxyacyl)glutathione + H2O = a 2-hydroxy carboxylate + glutathione + H(+) [RHEA:21864]
